Organism: Ananas comosus
Source: MapMan bin assignment (PLAZA 5.0)

Genes assigned to this bin (1):
- Aco022957

MapMan bin: Cell cycle organisation > cell cycle control > cyclin-dependent regulation > cyclin-dependent protein kinase complex > scaffolding component CKS
Identifier: 13.1.1.2.8
Parent bin: Cell cycle organisation > cell cycle control > cyclin-dependent regulation > cyclin-dependent protein kinase complex
